Glyoxylate cycle in Naumovozyma castellii

Class: Carbohydrate metabolism. Proteins placed by automatic annotation (unreviewed entries).

Sub-pathway: (S)-malate from isocitrate
Step 2 of 2: malate synthase (EC 2.3.3.9). Genes: NCAS0D04890 (NCAS_0D04890, G0VES9), NCAS0G02510 (NCAS_0G02510, G0VIA3)
  glyoxylate + acetyl-CoA + H2O = (S)-malate + CoA + H(+) [RHEA:18181]
